UDP-alpha-D-glucuronate biosynthesis in Butyrivibrio proteoclasticus B316

Class: Nucleotide-sugar biosynthesis. Proteins placed by automatic annotation (unreviewed entries).

Sub-pathway: UDP-alpha-D-glucuronate from UDP-alpha-D-glucose
Step 1 of 1: UDP-glucose 6-dehydrogenase (EC 1.1.1.22). Genes: bpr_I0828 (E0S195)
  UDP-alpha-D-glucose + 2 NAD(+) + H2O = UDP-alpha-D-glucuronate + 2 NADH + 3 H(+) [RHEA:23596]
